# F511_11593 targets

Organism: Dorcoceras hygrometricum
Source: PlantRegMap
Method: promoter motif matches that lie in conserved elements or pass the FunTFBS conservation filter

Targets with a functional binding site (FunTFBS) (13):
F511_31330, F511_19548, F511_39877, F511_11036, F511_06698, F511_35881, F511_17662, F511_06304, F511_12133, F511_37896, F511_00015, F511_31721, F511_11432

Targets with a motif in a conserved element (36):
F511_00306 F511_00424 F511_01567 F511_01752 F511_02958 F511_03271 F511_04250 F511_04785 F511_05129 F511_08281 F511_10020 F511_10103 F511_10428 F511_11145 F511_13424 F511_13940 F511_14265 F511_14693 F511_15045 F511_18646 F511_19351 F511_19413 F511_21745 F511_22178 F511_23458
F511_23716 F511_27915 F511_28190 F511_29407 F511_29462 F511_30304 F511_30981 F511_33342 F511_38063 F511_38599 F511_39939
